One subsystem of 1945581.3 (emmamglass/ProbioticsAndWomensHealth), a genome-scale metabolic model of Chryseobacterium mucoviscidosis: 13 reactions and 19 genes.
The model file names no subsystems; reactions are grouped by the subsystem or pathway that their identifiers have in BiGG, VMH, KEGG or MetaCyc, so a group may be only a fragment of its pathway.
Identifiers like chry:CEY12_11925 are KEGG genes, often of other species, which seem to stand in for this genome's matching genes.

1. Complex_II, EC 1.3.5.1
   Succinate + Q <-> Fumarate + QH2  (cytosol)
   Genes: chry:CEY12_11925 or carh:EGY05_19135 or csha:EG350_02365 or caba:SBC2_75270

2. Fumarate Hydratase, EC 4.2.1.2
   L-Malate <-> H2O + Fumarate  (cytosol)
   Genes: chh:A0O34_10210 or eco:b1612 or carh:EGY05_20720

3. Malate Dehydrogenase (Nad), EC 1.1.1.299, 1.1.1.37
   NAD + L-Malate <-> Oxaloacetate + NADH + H+  (cytosol)
   Genes: cgn:OK18_02195

4. Citrate Synthase, EC 2.3.3.1, 2.3.3.16, 2.3.3.3
   H2O + Acetyl-CoA + Oxaloacetate -> Citrate + CoA + H+  (cytosol)
   Genes: csha:EG350_18055

5. Aconitate Hydratase, EC 4.2.1.3, 4.2.1.4
   Citrate <-> H2O + cis-Aconitate  (cytosol)
   Genes: hyf:DTO96_101282 or cben:EG339_04265 or carh:EGY05_20295

6. Aconitate Hydratase, Cytoplasmic, Putative / Citrate Hydro-Lyase/Aconitase, Putative, EC 4.2.1.3
   cis-Aconitate + H2O <-> Isocitrate  (cytosol)
   Genes: hyf:DTO96_101282 or cben:EG339_04265 or carh:EGY05_20295

7. Isocitrate:Nadp+ Oxidoreductase, EC 1.1.1.42
   Isocitrate + NADP <-> NADPH + H+ + Oxalosuccinate  (cytosol)
   Genes: csha:EG350_13060

8. IDH (ambiguous), EC 1.1.1.42, 4.1.1.-
   Oxalosuccinate + H+ -> CO2 + 2-Oxoglutarate  (cytosol)
   Genes: csha:EG350_13060

9. 2-Oxoglutarate Dehydrogenase E1 Component, Putative / Oxoglutarate Decarboxylase, Putative / Alpha-Ketoglutaric Dehydrogenase, Putative, EC 1.2.4.2
   2-Oxoglutarate + TPP + H+ -> 3-Carboxy-1-hydroxypropyl-ThPP + CO2  (cytosol)
   Genes: csha:EG350_09315

10. 2-oxoglutarate dehydrogenase E1 component, putative / oxoglutarate decarboxylase, putative / alpha-ketoglutaric dehydrogenase, putative, EC 1.2.4.2
   3-Carboxy-1-hydroxypropyl-ThPP + Enzyme N6-(lipoyl)lysine <-> TPP + S-Succinyldihydrolipoamide-E  (cytosol)
   Genes: csha:EG350_09315

11. 2-oxoacid dehydrogenase family protein, EC 2.3.1.61
   Succinyl-CoA + Dihydrolipoamide-E <-> S-Succinyldihydrolipoamide-E + CoA  (cytosol)
   Genes: csha:EG350_09375 or csha:EG350_09320

12. Succinate Thiokinase, EC 6.2.1.5
   ATP + CoA + Succinate <-> ADP + Phosphate + Succinyl-CoA  (cytosol)
   Genes: cjt:EG359_09285 or cben:EG339_01180

13. Pyruvic Carboxylase, EC 6.4.1.1
   ATP + Pyruvate + H2CO3 -> ADP + Phosphate + Oxaloacetate + H+  (cytosol)
   Genes: dej:AWY79_12275

Subsystem: Citrate cycle (TCA cycle)